MapMan bin: Protein homeostasis > ubiquitin-proteasome system > ubiquitin-fold protein conjugation > ubiquitin conjugation (ubiquitylation) > ubiquitin-ligase E3 activities > RBR-type E3 ligase activities > E3 ubiquitin ligase (RBR-Ariadne)
Species: Salvia bowleyana
Database: MapMan bin assignment (PLAZA 5.0)
Identifier: 19.2.2.1.4.4.1
Parent bin: Protein homeostasis > ubiquitin-proteasome system > ubiquitin-fold protein conjugation > ubiquitin conjugation (ubiquitylation) > ubiquitin-ligase E3 activities > RBR-type E3 ligase activities

Genes assigned to this bin (13):
- SalBow6G4079
- SalBow6G5253
- SalBow1G1978
- SalBow6G2251
- SalBow6G5288
- SalBow6G1883
- SalBow6G0398
- SalBow1G5688
- SalBow3G2370
- SalBow3G3671
- SalBow6G3509
- SalBow6G1486
- SalBow6G4829
